One subsystem of 9305 (GEMsforTrophicLevels), a genome-scale metabolic model of Sarcophilus harrisii: 515 reactions and 65 genes (part 2 of 3).

- FAD + H2O + myristoyl-CoA => (S)-3-hydroxytetradecanoyl-CoA + FADH2 in the mitochondria. Fatty Acid Beta Oxidation (C14->C14Oh), Mitochondrial, encoded by ACADVL and HADHA. PMID 11427448.
- (S)-3-hydroxytetradecanoyl-CoA [mitochondria] <=> (S)-3-hydroxytetradecanoyl-CoA [cytosol]. Transport of (S)-3-Hydroxytetradecanoyl Coenzyme A from Mitochondria into the Cytosol, encoded by ENSSHAG00000023810 or DBI or LOC105749269. PMID 20511713, 11859412, 16908521, 8001684.
- FAD + H2O + palmitoyl-CoA => FADH2 + 3-Hydroxyhexadecanoyl Coenzyme A in the mitochondria. Fatty Acid Beta Oxidation (C16->C16Oh), Mitochondrial, encoded by ACADVL and HADHA. PMID 9510849.
- 3-Hydroxyhexadecanoyl Coenzyme A [mitochondria] <=> 3-Hydroxyhexadecanoyl Coenzyme A [cytosol]. Transport of 3-Hydroxyhexadecanoylcoa from Mitochondria into the Cytosol, encoded by ENSSHAG00000023810 or DBI or LOC105749269. PMID 20511713, 11859412, 16908521, 8001684.
- FAD + H2O + stearoyl-CoA => FADH2 + (S)-3-Hydroxyoctadecanoyl Coenzyme A in the mitochondria. Fatty Acid Beta Oxidation (C18->C18Oh), Mitochondrial, encoded by ACADVL and HADHA. PMID 11751554.
- (S)-3-Hydroxyoctadecanoyl Coenzyme A [mitochondria] <=> (S)-3-Hydroxyoctadecanoyl Coenzyme A [cytosol]. Transport of (S)-3-Hydroxyoctadecanoyl Coenzyme A from Mitochondria into the Cytosol, encoded by ENSSHAG00000023810 or DBI or LOC105749269. PMID 20511713, 11859412, 16908521, 8001684.
- CoA + dihomo-gamma-linolenoyl-CoA + FAD + H2O + NAD+ => acetyl-CoA + FADH2 + gamma-linolenoyl-CoA + H+ + NADH in the mitochondria. Beta Oxidation of Fatty Acid (EC 4.2.1.74), encoded by ACADS.
- 5 CoA + gamma-linolenoyl-CoA + 5 H2O + 5 NAD+ + 2 O2 => 5 acetyl-CoA + 5 H+ + 2 H2O2 + 5 NADH + octanoyl-CoA in the mitochondria. Beta Oxidation of Fatty Acid (EC 4.2.1.74), encoded by ACADS.
- CoA + FAD + gamma-linolenoyl-CoA + H2O + NAD+ => acetyl-CoA + FADH2 + H+ + NADH + 4,7,10-Hexadecatrienoyl Coenzyme A in the mitochondria. Fatty Acid Beta Oxidation (C18:3->C16:3), Mitochondrial, encoded by ACADVL and HADHA and HADHB. PMID 20195903, 20490924.
- FAD + 4,7,10-Hexadecatrienoyl Coenzyme A => FADH2 + 2,4,7,10-Hexadecatetraenoyl Coenzyme A in the mitochondria. Fatty Acid Beta Oxidation (C16:3->C16:4), Mitochondrial, encoded by ACADVL.
- H+ + NADPH + 2,4,7,10-Hexadecatetraenoyl Coenzyme A => NADP+ + 3,7,10-Hexadecatrienoyl Coenzyme A in the mitochondria. Fatty Acid Beta Oxidation (C16:4->C16:3), Mitochondrial, encoded by DECR1. PMID 7818482.
- 3,7,10-Hexadecatrienoyl Coenzyme A => 2,7,10-Hexadecatrienoyl Coenzyme A in the mitochondria. Isomerization (C16:3), Mitochondrial, encoded by ECI1.
- CoA + H2O + NAD+ + 2,7,10-Hexadecatrienoyl Coenzyme A => acetyl-CoA + H+ + NADH + 5,8-Tetradecadienoyl Coenzyme A in the mitochondria. Fatty Acid Beta Oxidation (C16:3->C14:2), Mitochondrial, encoded by HADHA and HADHB. PMID 20195903, 20490924.
- CoA + FAD + H2O + NAD+ + 5,8-Tetradecadienoyl Coenzyme A => acetyl-CoA + FADH2 + H+ + NADH + 3,6-Dodecadienoyl Coenzyme A in the mitochondria. Fatty Acid Beta Oxidation (C14:2->C12:2), Mitochondrial, encoded by ACADVL and HADHA and HADHB. PMID 20195903, 20490924.
- 3,6-Dodecadienoyl Coenzyme A => 2,6-Dodecadienoyl Coenzyme A in the mitochondria. Isomerization (C12:2), Mitochondrial, encoded by ECI1.
- CoA + H2O + NAD+ + 2,6-Dodecadienoyl Coenzyme A => 4-cis-decenoyl-CoA + acetyl-CoA + H+ + NADH in the mitochondria. Fatty Acid Beta Oxidation (C12:2->C10:1), Mitochondrial, encoded by ACAA2 and HADH and ECHS1. PMID 20195903, 20490924.
- 4-cis-decenoyl-CoA + O2 => 2-trans-4-cis-decadienoyl-CoA + H2O2 in the mitochondria. Acyl Coenzyme A Oxidase (EC 1.3.3.6), encoded by ACOX1. PMID 11356164, 7775433.
- 2-trans-4-cis-decadienoyl-CoA + H+ + NADPH => NADP+ + trans-3-decenoyl-CoA in the mitochondria. Reduction (C10:2->C10:1), Mitochondrial, encoded by DECR1. PMID 7818482.
- (8Z,11Z,14Z,17Z)-eicosatetraenoyl-CoA + CoA + FAD + H2O + NAD+ => (6Z,9Z,12Z,15Z)-octadecatetraenoyl-CoA + acetyl-CoA + FADH2 + H+ + NADH in the mitochondria. Beta Oxidation Fatty Acid (EC 4.2.1.74), encoded by ACADS.
- (6Z,9Z,12Z,15Z)-octadecatetraenoyl-CoA + 5 CoA + FAD + 5 H2O + 5 NAD+ => 5 acetyl-CoA + FADH2 + 5 H+ + 5 NADH + octanoyl-CoA in the mitochondria. Beta Oxidation of Fatty Acid (EC 4.2.1.74), encoded by ACADS.
- (6Z,9Z,12Z,15Z)-octadecatetraenoyl-CoA + CoA + FAD + H2O + NAD+ => acetyl-CoA + FADH2 + H+ + NADH + 4,7,10,13-Hexadecatetraenoyl Coenzyme A in the mitochondria. Fatty Acid Beta Oxidation (C18:4->C16:4), Mitochondrial, encoded by ACADVL and HADHA and HADHB. PMID 20195903, 20490924.
- FAD + 4,7,10,13-Hexadecatetraenoyl Coenzyme A => FADH2 + 2,4,7,10,13-Hexadecapentaenoyl Coenzyme A in the mitochondria. Fatty Acid Beta Oxidation (C16:4->C16:5), Mitochondrial, encoded by ACADVL.
- H+ + NADPH + 2,4,7,10,13-Hexadecapentaenoyl Coenzyme A => NADP+ + 3,7,10,13-Hexadecatetraenoyl Coenzyme A in the mitochondria. Fatty Acid Beta Oxidation (C16:5->C16:4), Mitochondrial, encoded by DECR1. PMID 7818482.
- 3,7,10,13-Hexadecatetraenoyl Coenzyme A => 2,7,10,13-Hexadecatetraenoyl Coenzyme A in the mitochondria. Isomerization (C16:4), Mitochondrial, encoded by ECI1.
- CoA + H2O + NAD+ + 2,7,10,13-Hexadecatetraenoyl Coenzyme A => acetyl-CoA + H+ + NADH + 5,8,11-Tetradecatrienoyl Coenzyme A in the mitochondria. Fatty Acid Beta Oxidation (C16:4->C14:3), Mitochondrial, encoded by HADHA and HADHB. PMID 20195903, 20490924.
- (7Z,10Z,13Z,16Z)-docosatetraenoyl-CoA + CoA + FAD + H2O + NAD+ => acetyl-CoA + arachidonyl-CoA + FADH2 + H+ + NADH in the mitochondria. Beta Oxidation of Long Chain Fatty Acid (EC 4.2.1.74), encoded by ACADS.
- arachidonyl-CoA + 9 CoA + 5 FAD + 9 H2O + 9 NAD+ => 10 acetyl-CoA + 5 FADH2 + 9 H+ + 9 NADH in the mitochondria. Beta Oxidation of Long Chain Fatty Acid (EC 1.3.99.3), encoded by ACADS. PMID 2565344, 3035565.
- arachidonyl-CoA + O2 => 2-trans-cis,cis,cis,cis-4,8,11,14-eicosapentaenoyl-CoA + H2O2 in the mitochondria. Acyl Coenzyme A Oxidase (EC 1.3.3.6), encoded by ACOX1. PMID 10407780, 7775433.
- (4Z,7Z,10Z,13Z,16Z)-docosapentaenoyl-CoA + CoA + H2O + NAD+ + O2 => (5Z,8Z,11Z,14Z,17Z)-eicosapentaenoyl-CoA + acetyl-CoA + H+ + H2O2 + NADH in the mitochondria. Beta Oxidation of Long Chain Fatty Acid (EC 4.2.1.74), encoded by ACADS.
- (5Z,8Z,11Z,14Z,17Z)-eicosapentaenoyl-CoA + CoA + H2O + NAD+ => (6Z,9Z,12Z,15Z)-octadecatetraenoyl-CoA + acetyl-CoA + H+ + NADH in the mitochondria. Beta Oxidation of Fatty Acid (EC 4.2.1.74), encoded by ACADS.
- (4Z,7Z,10Z,13Z,16Z,19Z)-docosahexaenoyl-CoA + CoA + H2O + NAD+ => (5Z,8Z,11Z,14Z,17Z)-eicosapentaenoyl-CoA + acetyl-CoA + H+ + NADH in the mitochondria. Beta Oxidation of Long Chain Fatty Acid (EC 4.2.1.74), encoded by ACADS. PMID 2565344, 3035565.
- (15Z)-tetracosenoyl-CoA + 3 CoA + 3 H2O + 3 NAD+ + 3 O2 => 3 acetyl-CoA + 3 H+ + 3 H2O2 + 3 NADH + oleoyl-CoA in the peroxisome. Beta Oxidation of Long Chain Fatty Acid (EC 4.2.1.74), encoded by (HSD17B4 and ENSSHAG00000006345 and ACOX1) or (ENSSHAG00000006345 and ACOX1 and EHHADH).
- (9Z,12Z,15Z,18Z)-tetracosatetraenoyl-CoA + CoA + H2O + NAD+ + O2 => acetyl-CoA + H+ + H2O2 + NADH + (7Z,10Z,13Z,16Z)-docosatetraenoyl-CoA in the peroxisome. Beta Oxidation of Long Chain Fatty Acid (EC 4.2.1.74), encoded by (HSD17B4 and ENSSHAG00000006345 and ACOX1) or (ENSSHAG00000006345 and ACOX1 and EHHADH).
- (9Z,12Z,15Z,18Z,21Z)-tetracosapentaenoyl-CoA + CoA + H2O + NAD+ + O2 => acetyl-CoA + H+ + H2O2 + NADH + (7Z,10Z,13Z,16Z,19Z)-docosapentaenoyl-CoA in the peroxisome. Beta Oxidation of Long Chain Fatty Acid (EC 4.2.1.74), encoded by (HSD17B4 and ENSSHAG00000006345 and ACOX1) or (ENSSHAG00000006345 and ACOX1 and EHHADH).
- (6Z,9Z,12Z,15Z,18Z)-tetracosapentaenoyl-CoA + CoA + H2O + NAD+ + O2 => (4Z,7Z,10Z,13Z,16Z)-docosapentaenoyl-CoA + acetyl-CoA + H+ + H2O2 + NADH in the peroxisome. Beta Oxidation of Long Chain Fatty Acid (EC 4.2.1.74), encoded by (HSD17B4 and ENSSHAG00000006345 and ACOX1) or (ENSSHAG00000006345 and ACOX1 and EHHADH).
- (4Z,7Z,10Z,13Z,16Z)-docosapentaenoyl-CoA + CoA + H2O + NAD+ + O2 => acetyl-CoA + H+ + H2O2 + NADH + (5Z,8Z,11Z,14Z,17Z)-eicosapentaenoyl-CoA in the peroxisome. Beta Oxidation of Long Chain Fatty Acid (EC 4.2.1.74), encoded by (HSD17B4 and ENSSHAG00000006345 and ACOX1) or (ENSSHAG00000006345 and ACOX1 and EHHADH).
- CoA + H2O + NAD+ + (5Z,8Z,11Z,14Z,17Z)-eicosapentaenoyl-CoA => acetyl-CoA + H+ + NADH + (6Z,9Z,12Z,15Z)-octadecatetraenoyl-CoA in the peroxisome. Beta Oxidation of Long Chain Fatty Acid (EC 4.2.1.74), encoded by (ENSSHAG00000006345 and ACOX1 and EHHADH) or (HSD17B4 and ENSSHAG00000006345 and ACOX1).
- 5 CoA + 5 H2O + 5 NAD+ + O2 + (6Z,9Z,12Z,15Z)-octadecatetraenoyl-CoA => 5 acetyl-CoA + 5 H+ + H2O2 + 5 NADH + octanoyl-CoA in the peroxisome. Beta Oxidation of Long Chain Fatty Acid (EC 4.2.1.74), encoded by (HSD17B4 and ENSSHAG00000006345 and ACOX1) or (ENSSHAG00000006345 and ACOX1 and EHHADH).
- CoA + H2O + NAD+ + O2 + (6Z,9Z,12Z,15Z)-octadecatetraenoyl-CoA => acetyl-CoA + H+ + H2O2 + NADH + 4,7,10,13-Hexadecatetraenoyl Coenzyme A in the peroxisome. Fatty Acid Beta Oxidation (C18:4->C16:4), Peroxisomal, encoded by HSD17B4 and ENSSHAG00000006345 and ACOX1 and EHHADH. PMID 20558530.
- O2 + 4,7,10,13-Hexadecatetraenoyl Coenzyme A => H2O2 + 2,4,7,10,13-Hexadecapentaenoyl Coenzyme A in the peroxisome. Fatty Acid Beta Oxidation (C16:4->C16:5), Peroxisomal, encoded by ACOX1. PMID 18536048, 17458872.
- H+ + NADPH + 2,4,7,10,13-Hexadecapentaenoyl Coenzyme A => NADP+ + 3,7,10,13-Hexadecatetraenoyl Coenzyme A in the peroxisome. Fatty Acid Beta Oxidation (C16:5->C16:4), Peroxisomal, encoded by DECR2. PMID 11514237.
- 3,7,10,13-Hexadecatetraenoyl Coenzyme A => 2,7,10,13-Hexadecatetraenoyl Coenzyme A in the peroxisome. Isomerization (C16:4), Peroxisomal, encoded by EHHADH or ECI2. PMID 2303409, 10419495.
- CoA + H2O + NAD+ + 2,7,10,13-Hexadecatetraenoyl Coenzyme A => acetyl-CoA + H+ + NADH + 5,8,11-Tetradecatrienoyl Coenzyme A in the peroxisome. Fatty Acid Beta Oxidation (C16:4->C14:3), Peroxisomal, encoded by HSD17B4 and ENSSHAG00000006345 and EHHADH. PMID 7876265, 20558530.
- CoA + H2O + NAD+ + O2 + 5,8,11-Tetradecatrienoyl Coenzyme A => acetyl-CoA + H+ + H2O2 + NADH + 3,6,9-Dodecatrienoyl Coenzyme A in the peroxisome. Fatty Acid Beta Oxidation (C14:3->C12:3), Peroxisomal, encoded by HSD17B4 and ENSSHAG00000006345 and ACOX1 and EHHADH. PMID 20558530.
- 3,6,9-Dodecatrienoyl Coenzyme A => 2,6,9-Dodecatrienoyl Coenzyme A in the peroxisome. Isomerization (C12:3), Peroxisomal, encoded by EHHADH or ECI2. PMID 2303409, 10419495.
- CoA + H2O + NAD+ + 2,6,9-Dodecatrienoyl Coenzyme A => acetyl-CoA + H+ + NADH + 4,7-Decadienoyl Coenzyme A in the peroxisome. Fatty Acid Beta Oxidation (C12:3->C10:2), Peroxisomal, encoded by HSD17B4 and ENSSHAG00000006345 and EHHADH. PMID 20558530, 20064629.
- O2 + 4,7-Decadienoyl Coenzyme A => H2O2 + 2,4,7-Decatrienoyl Coenzyme A in the peroxisome. Fatty Acid Beta Oxidation (C10:2->C10:3), Peroxisomal, encoded by ACOX1. PMID 18536048, 17458872.
- H+ + NADPH + 2,4,7-Decatrienoyl Coenzyme A => NADP+ + 3,7-Decadienoyl Coenzyme A in the peroxisome. Fatty Acid Beta Oxidation (C10:3->C10:2), Peroxisomal, encoded by DECR2. PMID 11514237.
- 3,7-Decadienoyl Coenzyme A => 2,7-Decadienoyl Coenzyme A in the peroxisome. Isomerization (C10:2), Peroxisomal, encoded by EHHADH or ECI2. PMID 2303409, 10419495.
- CoA + H2O + NAD+ + 2,7-Decadienoyl Coenzyme A => acetyl-CoA + H+ + NADH + 5-Octenoyl Coenzyme A in the peroxisome. Fatty Acid Beta Oxidation (C10:2->C8:1), Peroxisomal, encoded by HSD17B4 and ENSSHAG00000006345 and EHHADH. PMID 20558530.
- CoA + H2O + NAD+ + O2 + 5-Octenoyl Coenzyme A => acetyl-CoA + H+ + H2O2 + NADH + 3-Hexenoyl Coenzyme A in the peroxisome. Fatty Acid Beta Oxidation (C8:1->C6:1), Peroxisomal, encoded by HSD17B4 and ENSSHAG00000006345 and ACOX1 and EHHADH. PMID 20558530.
- 3-Hexenoyl Coenzyme A => (2E)-hexenoyl-CoA in the peroxisome. Isomerization (C6:1), Peroxisomal, encoded by EHHADH or ECI2. PMID 2303409, 10419495.
- (2E)-hexenoyl-CoA + CoA + H2O + NAD+ => acetyl-CoA + butyryl-CoA + H+ + NADH in the peroxisome. Fatty Acid Beta Oxidation (C6:1->C4:0), Peroxisomal, encoded by HSD17B4 and ENSSHAG00000006345 and EHHADH. PMID 20064629.
- (4Z,7Z,10Z,13Z,16Z)-docosapentaenoyl-CoA + O2 => H2O2 + 2,4,7,10,13,16-Docosahexenoyl Coenzyme A in the peroxisome. Fatty Acid Beta Oxidation (C22:5->C22:6), Peroxisomal, encoded by ACOX1. PMID 18536048, 17458872.
- H+ + NADPH + 2,4,7,10,13,16-Docosahexenoyl Coenzyme A => NADP+ + 3,7,10,13,16-Docosapentenoyl Coenzyme A in the peroxisome. Fatty Acid Beta Oxidation (C22:6->C22:5), Peroxisomal, encoded by DECR2. PMID 11514237.
- 3,7,10,13,16-Docosapentenoyl Coenzyme A => 2,7,10,13,16-Docosapentenoyl Coenzyme A in the peroxisome. Isomerization (C22:5), Peroxisomal, encoded by EHHADH or ECI2. PMID 2303409, 10419495.
- CoA + H2O + NAD+ + 2,7,10,13,16-Docosapentenoyl Coenzyme A => acetyl-CoA + H+ + NADH + 5,8,11,14-Eicosatetraenoyl Coenzyme A in the peroxisome. Fatty Acid Beta Oxidation (C22:5->C20:4), Peroxisomal, encoded by HSD17B4 and ENSSHAG00000006345 and EHHADH. PMID 20064629.
- O2 + 5,8,11,14-Eicosatetraenoyl Coenzyme A => H2O2 + 2,5,8,11,14-Eicosapentaenoyl Coenzyme A in the peroxisome. Fatty Acid Beta Oxidation (C20:4->C20:5), Peroxisomal, encoded by ACOX1. PMID 18536048, 17458872.
- CoA + H2O + NAD+ + 2,5,8,11,14-Eicosapentaenoyl Coenzyme A => acetyl-CoA + H+ + NADH + 3,6,9,12-Octadecatetraenoyl Coenzyme A in the peroxisome. Fatty Acid Beta Oxidation (C20:5->C18:4), Peroxisomal, encoded by HSD17B4 and ENSSHAG00000006345 and EHHADH. PMID 20064629.
- 3,6,9,12-Octadecatetraenoyl Coenzyme A => 2,6,9,12-Octadecatetraenoyl Coenzyme A in the peroxisome. Isomerization (C18:4), Peroxisomal, encoded by EHHADH or ECI2. PMID 2303409, 10419495.
- CoA + H2O + NAD+ + 2,6,9,12-Octadecatetraenoyl Coenzyme A => acetyl-CoA + H+ + NADH + 4,7,10-Hexadecatrienoyl Coenzyme A in the peroxisome. Fatty Acid Beta Oxidation (C18:4->C16:3), Peroxisomal, encoded by HSD17B4 and ENSSHAG00000006345 and EHHADH. PMID 20064629.
- O2 + 4,7,10-Hexadecatrienoyl Coenzyme A => H2O2 + 2,4,7,10-Hexadecatetraenoyl Coenzyme A in the peroxisome. Fatty Acid Beta Oxidation (C16:3->C16:4), Peroxisomal, encoded by ACOX1. PMID 18536048, 17458872.
- H+ + NADPH + 2,4,7,10-Hexadecatetraenoyl Coenzyme A => NADP+ + 3,7,10-Hexadecatrienoyl Coenzyme A in the peroxisome. Fatty Acid Beta Oxidation (C16:4->C16:3), Peroxisomal, encoded by DECR2. PMID 11514237.
- 3,7,10-Hexadecatrienoyl Coenzyme A => 2,7,10-Hexadecatrienoyl Coenzyme A in the peroxisome. Isomerization (C16:3), Peroxisomal, encoded by EHHADH or ECI2. PMID 2303409, 10419495.
- CoA + H2O + NAD+ + 2,7,10-Hexadecatrienoyl Coenzyme A => acetyl-CoA + H+ + NADH + 5,8-Tetradecadienoyl Coenzyme A in the peroxisome. Fatty Acid Beta Oxidation (C16:3->C14:2), Peroxisomal, encoded by HSD17B4 and ENSSHAG00000006345 and EHHADH. PMID 20558530.
- CoA + H2O + NAD+ + O2 + 5,8-Tetradecadienoyl Coenzyme A => acetyl-CoA + H+ + H2O2 + NADH + 3,6-Dodecadienoyl Coenzyme A in the peroxisome. Fatty Acid Beta Oxidation (C14:2->C12:2), Peroxisomal, encoded by HSD17B4 and ENSSHAG00000006345 and ACOX1 and EHHADH. PMID 20558530.
- 3,6-Dodecadienoyl Coenzyme A => 2,6-Dodecadienoyl Coenzyme A in the peroxisome. Isomerization (C12:2), Peroxisomal, encoded by EHHADH or ECI2. PMID 2303409, 10419495.
- CoA + H2O + NAD+ + 2,6-Dodecadienoyl Coenzyme A => 4-cis-decenoyl-CoA + acetyl-CoA + H+ + NADH in the peroxisome. Fatty Acid Beta Oxidation (C12:2->C10:1), Peroxisomal, encoded by HSD17B4 and ENSSHAG00000006345 and EHHADH. PMID 20558530.
- 4-cis-decenoyl-CoA + FAD => 2-trans-4-cis-decadienoyl-CoA + FADH2 in the peroxisome. RE1519X (EC 1.3.99.13), encoded by LOC100926515 or ACOX1 or LOC100926778. PMID 10407780, 11356167, 8973539.
- 2-trans-4-cis-decadienoyl-CoA + H+ + NADPH => NADP+ + trans-3-decenoyl-CoA in the peroxisome. Fatty Acid Beta Oxidation (C10:2->C10:1), Peroxisomal, encoded by DECR2. PMID 11514237.
- 4-cis-decenoyl-CoA + O2 => 2-trans-4-cis-decadienoyl-CoA + H2O2 in the peroxisome. Fatty Acid Beta Oxidation (C10:1->C10:2), Peroxisomal, encoded by ACOX1. PMID 18536048, 17458872.
- (6Z,9Z,12Z,15Z,18Z,21Z)-tetracosahexaenoyl-CoA + CoA + H2O + NAD+ + O2 => (4Z,7Z,10Z,13Z,16Z,19Z)-docosahexaenoyl-CoA + acetyl-CoA + H+ + H2O2 + NADH in the peroxisome. Beta Oxidation of Long Chain Fatty Acid (EC 4.2.1.74), encoded by (HSD17B4 and ENSSHAG00000006345 and ACOX1) or (ENSSHAG00000006345 and ACOX1 and EHHADH).
- (4Z,7Z,10Z,13Z,16Z,19Z)-docosahexaenoyl-CoA + CoA + H2O + NAD+ => acetyl-CoA + H+ + NADH + (5Z,8Z,11Z,14Z,17Z)-eicosapentaenoyl-CoA in the peroxisome. Beta Oxidation of Long Chain Fatty Acid (EC 4.2.1.74), encoded by (HSD17B4 and ENSSHAG00000006345 and ACOX1) or (ENSSHAG00000006345 and ACOX1 and EHHADH).
- CoA + H2O + hexacosanoyl-CoA + NAD+ + O2 => acetyl-CoA + H+ + H2O2 + NADH + tetracosanoyl-CoA in the peroxisome. Beta Oxidation of Long Chain Fatty Acid (EC 4.2.1.74), encoded by (HSD17B4 and ENSSHAG00000006345 and ACOX1) or (ENSSHAG00000006345 and ACOX1 and EHHADH).
- 2 CoA + 2 H2O + 2 NAD+ + 2 O2 + tetracosanoyl-CoA => 2 acetyl-CoA + eicosanoyl-CoA + 2 H+ + 2 H2O2 + 2 NADH in the peroxisome. Beta Oxidation of Long Chain Fatty Acid (EC 4.2.1.74), encoded by (HSD17B4 and ENSSHAG00000006345 and ACOX1) or (ENSSHAG00000006345 and ACOX1 and EHHADH).
- CoA + eicosanoyl-CoA + H2O + NAD+ + O2 => acetyl-CoA + H+ + H2O2 + NADH + stearoyl-CoA in the peroxisome. Beta Oxidation of Long Chain Fatty Acid (EC 4.2.1.74), encoded by (HSD17B4 and ENSSHAG00000006345 and ACOX1) or (ENSSHAG00000006345 and ACOX1 and EHHADH).
- CoA + H2O + NAD+ + O2 + stearoyl-CoA => acetyl-CoA + H+ + H2O2 + NADH + palmitoyl-CoA in the peroxisome. Beta Oxidation of Long Chain Fatty Acid (EC 2.3.1.16), encoded by (HSD17B4 and ENSSHAG00000006345 and ACOX1) or (ENSSHAG00000006345 and ACOX1 and EHHADH).
- 4 CoA + 4 H2O + 4 NAD+ + 4 O2 + palmitoyl-CoA => 4 acetyl-CoA + 4 H+ + 4 H2O2 + 4 NADH + octanoyl-CoA in the peroxisome. Beta Oxidation of Long Chain Fatty Acid (EC 4.2.1.74), encoded by (HSD17B4 and ENSSHAG00000006345 and ACOX1) or (ENSSHAG00000006345 and ACOX1 and EHHADH).
- L-carnitine + palmitoyl-CoA <=> CoA + L-palmitoylcarnitine in the peroxisome. Palmitoyl Coenzyme A:L-Carnitine O-Palmitoyltransferase (EC 2.3.1.21), encoded by CPT1A and CPT2. PMID 1735445, 1988962, 2355017, 6361812, 7892212.
- CoA + H2O + NAD+ + O2 + palmitoyl-CoA => acetyl-CoA + H+ + H2O2 + myristoyl-CoA + NADH in the peroxisome. Fatty Acid Beta Oxidation (C16->C14), Peroxisomal, encoded by HSD17B4 and ENSSHAG00000006345 and ACOX1 and EHHADH. PMID 11411544, 7876265.
- CoA + H2O + myristoyl-CoA + NAD+ + O2 => acetyl-CoA + H+ + H2O2 + lauroyl-CoA + NADH in the peroxisome. Fatty Acid Beta Oxidation (C14->C12), Peroxisomal, encoded by HSD17B4 and ENSSHAG00000006345 and ACOX1 and EHHADH. PMID 11411544.
- CoA + H2O + lauroyl-CoA + NAD+ + O2 => acetyl-CoA + decanoyl-CoA + H+ + H2O2 + NADH in the peroxisome. Fatty Acid Beta Oxidation (C12->C10), Peroxisomal, encoded by HSD17B4 and ENSSHAG00000006345 and ACOX1 and EHHADH. PMID 11411544.
- CoA + decanoyl-CoA + H2O + NAD+ + O2 => acetyl-CoA + H+ + H2O2 + NADH + octanoyl-CoA in the peroxisome. Fatty Acid Beta Oxidation (C10->C8), Peroxisomal, encoded by HSD17B4 and ENSSHAG00000006345 and ACOX1 and EHHADH. PMID 11411544.
- CoA + H2O + NAD+ + O2 + tetracosanoyl-CoA => acetyl-CoA + docosanoyl-CoA + H+ + H2O2 + NADH in the peroxisome. Fatty Acid Beta Oxidation (C24->C22), Peroxisomal, encoded by HSD17B4 and ENSSHAG00000006345 and ACOX1 and EHHADH.
- CoA + docosanoyl-CoA + H2O + NAD+ + O2 => acetyl-CoA + eicosanoyl-CoA + H+ + H2O2 + NADH in the peroxisome. Fatty Acid Beta Oxidation (C22->C20), Peroxisomal, encoded by HSD17B4 and ENSSHAG00000006345 and ACOX1 and EHHADH. PMID 11124748.
- hexacosanoylcarnitine [cytosol] <=> hexacosanoylcarnitine [mitochondria]. Transport into the Mitochondria (Carnitine), encoded by SLC25A20.
- heptadecanoylcarnitine [cytosol] <=> heptadecanoylcarnitine [mitochondria]. Heptadecanoate Transport into the Mitochondria (EC 1.1.1.88), encoded by SLC25A20. PMID 14598172.
- cholesterol + PC-LD pool => cholesterol-ester pool + 2-lysolecithin pool in the extracellular. Lecithin-Cholesterol Acyltransferase (EC 2.3.1.43), encoded by LCAT. PMID 11435418, 11966470.
- tetracosanoylcarnitine [cytosol] <=> tetracosanoylcarnitine [mitochondria]. Transport into the Mitochondria (Carnitine), encoded by SLC25A20.
- (6Z,9Z)-octadecadienoylcarnitine [cytosol] <=> (6Z,9Z)-octadecadienoylcarnitine [mitochondria]. Transport into the Mitochondria (Carnitine) (EC 4.4.1.5), encoded by SLC25A20.
- linoleic-carnitine [cytosol] <=> linoleic-carnitine [mitochondria]. Transport into the Mitochondria (Carnitine), encoded by SLC25A20.
- gamma-linolenoylcarnitine [cytosol] <=> gamma-linolenoylcarnitine [mitochondria]. Transport into the Mitochondria (Carnitine), encoded by SLC25A20.
- malonyl-CoA + [ACP] <=> CoA + malonyl-[ACP] in the mitochondria. Malonyl Coenzyme A-Acp Transacylase, Mitochondrial (EC 2.3.1.39), encoded by MCAT. PMID 12882974.
- (15Z)-tetracosenoylcarnitine [cytosol] <=> (15Z)-tetracosenoylcarnitine [mitochondria]. Transport into the Mitochondria (Carnitine) (EC 1.14.13.39), encoded by SLC25A20.
- O-propanoylcarnitine [peroxisome] => O-propanoylcarnitine [cytosol]. Transport into the Cytosol from Peroxisome (Carnitine), no gene assigned. PMID 7654220.
- O-propanoylcarnitine [cytosol] <=> O-propanoylcarnitine [mitochondria]. Transport into the Mitochondria from Cytosol (Carnitine), encoded by SLC25A20. PMID 7654220.
- pentadecanoylcarnitine [cytosol] <=> pentadecanoylcarnitine [mitochondria]. Pentadecanoate Transport into the Mitochondria (EC 4.2.1.17), encoded by SLC25A20. PMID 14598172.
- (6Z,9Z,12Z,15Z)-octadecatetraenoylcarnitine [cytosol] <=> (6Z,9Z,12Z,15Z)-octadecatetraenoylcarnitine [mitochondria]. Transport into the Mitochondria (Carnitine) (EC 2.4.99.7), encoded by SLC25A20.
- (9Z,12Z,15Z,18Z,21Z)-tetracosapentaenoylcarnitine [cytosol] <=> (9Z,12Z,15Z,18Z,21Z)-tetracosapentaenoylcarnitine [mitochondria]. Transport into the Mitochondria (Carnitine), encoded by SLC25A20.
- (6Z,9Z,12Z,15Z,18Z)-tetracosapentaenoylcarnitine [cytosol] <=> (6Z,9Z,12Z,15Z,18Z)-tetracosapentaenoylcarnitine [mitochondria]. Transport into the Mitochondria (Carnitine) (EC 3.6.1.15), encoded by SLC25A20.
- (9Z,12Z,15Z,18Z)-tetracosatetraenoylcarnitine [cytosol] <=> (9Z,12Z,15Z,18Z)-tetracosatetraenoylcarnitine [mitochondria]. Transport into the Mitochondria (Carnitine), encoded by SLC25A20.
- (5Z,8Z,11Z,14Z,17Z)-eicosapentaenoylcarnitine [cytosol] <=> (5Z,8Z,11Z,14Z,17Z)-eicosapentaenoylcarnitine [mitochondria]. Transport into the Mitochondria (Carnitine) (EC 1.11.1.7), encoded by SLC25A20.
- tetradecenoylcarnitine(5) [cytosol] <=> tetradecenoylcarnitine(5) [mitochondria]. Transport into the Mitochondria (Carnitine) (EC 2.7.1.28), encoded by SLC25A20.
- ATP + CoA + palmitolate => AMP + PPi + (2E)-hexadecenoyl-CoA in the endoplasmic reticulum. Long-Chain-Fatty-Acid---Coa Ligase (EC 6.2.1.3), encoded by ACSL4 or ACSL1 or ACSBG2 or LOC100928262 or SLC27A2 or ACSL3 or ACSL5. PMID 8584017.
- ATP + CoA + 8 H+ + stearidonic acid => AMP + PPi + stearoyl-CoA in the endoplasmic reticulum. Long-Chain-Fatty-Acid---Coa Ligase (EC 6.2.1.3), encoded by ACSL4 or ACSL1 or ACSBG2 or LOC100928262 or SLC27A2 or ACSL3 or ACSL5. PMID 8584017.
- ATP + CoA + linolenate => AMP + gamma-linolenoyl-CoA + PPi in the endoplasmic reticulum. Long-Chain-Fatty-Acid---Coa Ligase (EC 6.2.1.3), encoded by ACSL4 or ACSL1 or ACSBG2 or LOC100928262 or SLC27A2 or ACSL3 or ACSL5. PMID 8584017.
- gamma-linolenoyl-CoA + H+ + malonyl-CoA => CO2 + CoA + 3-oxo-dihomo-gamma-linolenoyl-CoA in the endoplasmic reticulum. RE3103R (EC 3.3.2.9), encoded by ELOVL1 or ELOVL2 or ELOVL5 or ELOVL6. PMID 10970790.
- 3-oxooleoyl-CoA + CoA => acetyl-CoA + palmitoleoyl-CoA in the mitochondria. Long-Chain-Acyl Coenzyme A Dehydrogenase (EC 2.3.1.86), encoded by (ACAA2 and HADHB) or (ENSSHAG00000006345 and HADHB).
- NAD+ + (3S)-3-hydroxylinoleoyl-CoA <=> H+ + NADH + 3-oxolinoleoyl-CoA in the cytosol. 3-Hydroxyacyl Coenzyme A Dehydrogenase (EC 1.1.1.35), no gene assigned. PMID 7846063.
- ATP + CoA + linoleate <=> AMP + linoleoyl-CoA + PPi in the mitochondria. Long-Chain-Fatty-Acid- Coenzyme A Ligase (EC 6.2.1.3), encoded by ACSL4 or ACSL1 or ACSL3 or ACSL5. PMID 10479480, 10675551, 11707336, 9784915.
- 5 CoA + 3 FAD + 5 H2O + linoleoyl-CoA + 5 NAD+ => 5 acetyl-CoA + 3 FADH2 + 5 H+ + 5 NADH + octanoyl-CoA in the mitochondria. Beta Oxidation of Fatty Acid (EC 4.2.1.74), encoded by ACADS.
- CoA + FAD + H2O + linoleoyl-CoA + NAD+ => acetyl-CoA + FADH2 + H+ + NADH + 7,10-Hexadecadienoyl Coenzyme A in the mitochondria. Fatty Acid Beta Oxidation (C18:2->C16:2), Mitochondrial, encoded by ACADVL and HADHA and HADHB.
- CoA + FAD + H2O + NAD+ + 7,10-Hexadecadienoyl Coenzyme A => acetyl-CoA + FADH2 + H+ + NADH + 5,8-Tetradecadienoyl Coenzyme A in the mitochondria. Fatty Acid Beta Oxidation (C16:2->C14:2), Mitochondrial, encoded by ACADVL and HADHA and HADHB. PMID 20195903, 20490924.
- FAD + H2O + linoleoyl-CoA => FADH2 + 3-Hydroxyoctadecadienoyl Coenzyme A in the mitochondria. Fatty Acid Beta Oxidation (C18:2->C18:2Oh), Mitochondrial, encoded by ACADVL and HADHA. PMID 9510849.
- 3-Hydroxyoctadecadienoyl Coenzyme A [mitochondria] <=> 3-Hydroxyoctadecadienoyl Coenzyme A [cytosol]. Transport of 3-Hydroxyoctadecadienoyl Coenzyme A from Mitochondria into Cytosol, encoded by ENSSHAG00000023810 or DBI or LOC105749269. PMID 20511713, 11859412, 16908521, 8001684.
- ATP + CoA + linoleate <=> AMP + linoleoyl-CoA + PPi in the peroxisome. Long-Chain-Fatty-Acid- Coenzyme A Ligase (EC 6.2.1.3), encoded by ACSL4 or ACSL1 or SLC27A2 or ACSL3 or ACSL5. PMID 10479480, 10675551, 11707336, 9784915.
- L-carnitine + linoleoyl-CoA => CoA + linoleic-carnitine in the peroxisome. Palmitoyl Coenzyme A:L-Carnitine O-Palmitoyltransferase (EC 2.3.1.21), encoded by CPT1A and CPT2. PMID 1735445, 1988962, 2355017, 6361812, 7892212.
- FAD + linoleoyl-CoA <=> FADH2 + trans,cis,cis-2,9,12-octadecatrienoyl-CoA in the peroxisome. RE1516X (EC 1.3.99.13), encoded by LOC100926515 or ACOX1 or LOC100926778. PMID 10407780, 11356167, 8973539.
- cis,cis-palmito-7,10-dienoyl-CoA + FAD <=> FADH2 + trans,cis,cis-2,7,10-hexadecatrienoyl-CoA in the peroxisome. RE1517X (EC 1.3.99.13), encoded by LOC100926515 or ACOX1 or LOC100926778. PMID 10407780, 11356167, 8973539.
- cis,cis-myristo-5,8-dienoyl-CoA + FAD <=> FADH2 + trans-2-cis,cis-5,8-tetradecatrienoyl-CoA in the peroxisome. RE1518X (EC 1.3.99.13), encoded by LOC100926515 or ACOX1 or LOC100926778. PMID 10407780, 11356167, 8973539.
- NAD+ + (3S)-3-hydroxy-cis,cis-palmito-7,10-dienoyl-CoA <=> H+ + NADH + 3-oxo-cis,cis-7,10-hexadecadienoyl-CoA in the cytosol. 3-Hydroxyacyl Coenzyme A Dehydrogenase (EC 1.1.1.35), no gene assigned. PMID 10407780, 7775433.
- NAD+ + 3(S)-hydroxy-(5Z,8Z)-tetradecadienoyl-CoA <=> H+ + NADH + 3-oxo-cis,cis-5,8-tetradecadienoyl-CoA in the cytosol. 3-Hydroxyacyl Coenzyme A Dehydrogenase (EC 1.1.1.35), no gene assigned. PMID 11451959.
- NAD+ + (3S)-3-hydroxydodec-cis-6-enoyl-CoA <=> H+ + NADH + 3-oxolaur-6-cis-enoyl-CoA in the cytosol. 3-Hydroxyacyl Coenzyme A Dehydrogenase (EC 1.1.1.35), no gene assigned. PMID 11451959.
- NAD+ + (S)-3-hydroxypalmitoleoyl-CoA <=> H+ + NADH + 3-oxopalmitoleoyl-CoA in the cytosol. 3-Hydroxyacyl Coenzyme A Dehydrogenase (EC 1.1.1.35), no gene assigned. PMID 11427448, 7923814, 8319713, 9920399.
- NAD+ + cis-(3S)-hydroxytetradec-7-enoyl-CoA <=> H+ + NADH + 3-oxomyrist-7-enoyl-CoA in the cytosol. 3-Hydroxyacyl Coenzyme A Dehydrogenase (EC 1.1.1.35), no gene assigned. PMID 11427448, 7923814, 8319713, 9920399.
- NAD+ + 3(S)-3-Hydroxydodecen-(5Z)-Oyl Coenzyme A <=> H+ + NADH + 3-Oxolaur-Cis-5-Enoyl Coenzyme A in the cytosol. 3-Hydroxyacyl Coenzyme A Dehydrogenase (EC 1.1.1.35), no gene assigned. PMID 11427448.
- ATP + CoA + palmitolate => AMP + palmitoleoyl-CoA + PPi in the mitochondria. Long-Chain-Fatty-Acid- Coenzyme A Ligase (EC 6.2.1.3), encoded by ACSL4 or ACSL1 or ACSL3 or ACSL5. PMID 10479480, 9784915.
- ATP + CoA + palmitolate => AMP + palmitoleoyl-CoA + PPi in the peroxisome. Long-Chain-Fatty-Acid- Coenzyme A Ligase (EC 6.2.1.3), encoded by ACSL4 or ACSL1 or SLC27A2 or ACSL3 or ACSL5. PMID 10479480, 9784915.
- FAD + palmitoleoyl-CoA <=> FADH2 + trans,cis-hexadeca-2,9-dienoyl-CoA in the peroxisome. RE2913X (EC 1.3.99.3), encoded by LOC100926515 or ACOX1 or LOC100926778. PMID 1047780, 11135616, 8973539.
- (7Z)-tetradecenoyl-CoA + FAD <=> FADH2 + trans,cis-myristo-2,7-dienoyl-CoA in the peroxisome. RE2914X (EC 1.3.99.3), encoded by LOC100926515 or ACOX1 or LOC100926778. PMID 1047780, 11135616, 8973539.
- FADH2 + Trans,Cis-Dodeca-2,5-Dienoyl Coenzyme A <=> (5Z)-dodecenoyl-CoA + FAD in the mitochondria. RE2915M (EC 1.3.99.3), encoded by ACADSB or ACOX1 or ACADL. PMID 1047780, 11135616, 8973539.
- FADH2 + Trans,Cis-Dodeca-2,5-Dienoyl Coenzyme A <=> (5Z)-dodecenoyl-CoA + FAD in the peroxisome. RE2915X (EC 1.3.99.3), encoded by LOC100926515 or ACOX1 or LOC100926778. PMID 1047780, 11135616, 8973539.
- H2O + Trans,Cis-Dodeca-2,5-Dienoyl Coenzyme A <=> 3(S)-3-Hydroxydodecen-(5Z)-Oyl Coenzyme A in the mitochondria. Enoyl Coenzyme A Hydratase (EC 4.2.1.17), encoded by ECHS1 or HADHA or HADHB or EHHADH. PMID 10407780, 7923814, 9568246, 9920399.
- NAD+ + 3(S)-3-Hydroxydodecen-(5Z)-Oyl Coenzyme A <=> H+ + NADH + 3-Oxolaur-Cis-5-Enoyl Coenzyme A in the mitochondria. 3-Hydroxyacyl Coenzyme A Dehydrogenase (EC 1.1.1.35), encoded by HADH or HSD17B4 or HSD17B10 or HADHA or HADHB or EHHADH. PMID 11427448.
- H2O + Trans,Cis-Dodeca-2,5-Dienoyl Coenzyme A <=> 3(S)-3-Hydroxydodecen-(5Z)-Oyl Coenzyme A in the peroxisome. Enoyl Coenzyme A Hydratase (EC 4.2.1.17), encoded by EHHADH. PMID 10407780, 7923814, 9568246, 9920399.
- NAD+ + 3(S)-3-Hydroxydodecen-(5Z)-Oyl Coenzyme A <=> H+ + NADH + 3-Oxolaur-Cis-5-Enoyl Coenzyme A in the peroxisome. 3-Hydroxyacyl Coenzyme A Dehydrogenase (EC 1.1.1.35), encoded by HSD17B4 or EHHADH. PMID 11427448.
- cis,cis-myristo-5,8-dienoyl-CoA + O2 => H2O2 + trans-2-cis,cis-5,8-tetradecatrienoyl-CoA in the mitochondria. Acyl Coenzyme A Oxidase (EC 1.3.3.6), encoded by ACOX1. PMID 10407780, 7775433.
- trans-2-cis,cis-5,8-tetradecatrienoyl-CoA <=> (3E,5Z,8Z)-Tetradecatrienoyl Coenzyme A in the mitochondria. Dodecenoyl Coenzyme A Isomerase (EC 5.3.3.8), encoded by ECI1 or EHHADH or ECI2. PMID 10407780, 7775433.
- (3E,5Z,8Z)-Tetradecatrienoyl Coenzyme A <=> Trans-2-Cis,Cis-4,8-Tetradecatrienoyl Coenzyme A in the mitochondria. RE3000M (EC 2.3.1.16), encoded by ENSSHAG00000026003. PMID 10407780, 7775433.
- H+ + NADPH + Trans-2-Cis,Cis-4,8-Tetradecatrienoyl Coenzyme A <=> NADP+ + Trans-3-Cis-8-Tetradecadienoyl Coenzyme A in the mitochondria. 2,4-Dienoyl Coenzyme A Reductase (NADPH) (EC 1.3.1.34), encoded by DECR1. PMID 10407780, 7775433.
- Trans-2-Cis-8-Tetradecadienoyl Coenzyme A <=> Trans-3-Cis-8-Tetradecadienoyl Coenzyme A in the mitochondria. Dodecenoyl Coenzyme A Isomerase (EC 5.3.3.8), encoded by ECI1 or EHHADH or ECI2. PMID 10407780, 7775433.
- H2O + Trans-2-Cis-8-Tetradecadienoyl Coenzyme A <=> (3S)-3-Hydroxy-Cis-8-Tetradecenoyl Coenzyme A in the mitochondria. Enoyl Coenzyme A Hydratase (EC 4.2.1.17), encoded by ECHS1 or HADHA or HADHB or EHHADH. PMID 10407780, 7775433.
- NAD+ + (3S)-3-Hydroxy-Cis-8-Tetradecenoyl Coenzyme A <=> H+ + NADH + 3-Oxo-Cis-8-Tetradecenoyl Coenzyme A in the mitochondria. 3-Hydroxyacyl Coenzyme A Dehydrogenase (EC 1.1.1.35), encoded by HADH or HSD17B4 or HSD17B10 or EHHADH. PMID 10407780, 7775433.
- ATP + CoA + phytanic acid <=> AMP + PPi + 3(S)-Phytanoyl Coenzyme A in the cytosol. Phytanate- Coenzyme A Ligase (EC 6.2.1.24), no gene assigned. PMID 11356164.
- ATP + CoA + phytanic acid <=> AMP + PPi + 3(S)-Phytanoyl Coenzyme A in the peroxisome. Phytanate- Coenzyme A Ligase (EC 6.2.1.24), encoded by SLC27A2. PMID 11356164.
- AKG + O2 + 3(S)-Phytanoyl Coenzyme A => CO2 + succinate + 3(S)-2-Hydroxyphytanoyl Coenzyme A in the peroxisome. Phytanoyl Coenzyme A Dioxygenase (EC 1.14.11.18), encoded by PHYH. PMID 8954107.
- 3(S)-2-Hydroxyphytanoyl Coenzyme A <=> 2(S)-pristanal + formyl-CoA in the peroxisome. RE3072X (EC 1.2.1.3), encoded by HACL1. PMID 10468558.
- 2(S)-pristanal + H2O + NAD+ <=> 2 H+ + NADH + pristanic acid in the peroxisome. Long-Chain-Aldehyde Dehydrogenase (EC 1.2.1.48), no gene assigned. PMID 11356164, 9662422.
- ATP + CoA + pristanic acid <=> (2S)-pristanoyl-CoA + AMP + PPi in the peroxisome. Long-Chain-Fatty-Acid- Coenzyme A Ligase (EC 6.2.1.3), encoded by ACSL4 or ACSL1 or SLC27A2 or ACSL3 or ACSL5. PMID 11060359, 11356164.
- ATP + CoA + pristanic acid => AMP + PPi + Pristanoyl Coenzyme A in the peroxisome. Fatty Acid Activation (C15), Peroxisomal, encoded by SLC27A2. PMID 11591435, 10198260.
- 3 CoA + 3 H2O + 3 NAD+ + 2 O2 + Pristanoyl Coenzyme A => acetyl-CoA + 5 H+ + 2 H2O2 + 3 NADH + 2 propanoyl-CoA + 4,8-Dimethylnonanoyl Coenzyme A in the peroxisome. Peroxisomal Lumped Long Chain Fatty Acid Oxidation (EC 3.1.4.17), encoded by (LOC100926515 or LOC100926778) and HSD17B4 and ENSSHAG00000006345 and EHHADH. PMID 11591435, 12814641, 15599942, 1679347, 7487879, 8188243.
- L-carnitine + 4,8-Dimethylnonanoyl Coenzyme A <=> CoA + 4,8-dimethylnonanoylcarnitine in the peroxisome. Carnitine Dimethyl Nonanoyl Transferase, Revsible, Peroxisomal (EC 2.3.1.7), encoded by CRAT or CROT. PMID 15464416, 7829107.
- H2O + Pristanoyl Coenzyme A => CoA + H+ + pristanic acid in the peroxisome. Peroxisomal Acyl Coenzyme A Thioesterase, encoded by LOC100913369. PMID 10944470.
- CoA + H2O + NAD+ + O2 + Pristanoyl Coenzyme A => 4,8,12-trimethyltridecanoyl-CoA + H+ + H2O2 + NADH + propanoyl-CoA in the peroxisome. Fatty Acid Beta Oxidation (C15Br->C13Br), Peroxisomal, encoded by (LOC100926515 or LOC100926778) and HSD17B4 and ENSSHAG00000006345 and EHHADH. PMID 11591435.
- 4,8,12-trimethyltridecanoyl-CoA + CoA + H2O + NAD+ + O2 => acetyl-CoA + H+ + H2O2 + NADH + 2,6,10-Trimethyl Undecanoyl Coenzyme A in the peroxisome. Fatty Acid Beta Oxidation (C13Br->C11Br), Peroxisomal, encoded by (LOC100926515 or LOC100926778) and HSD17B4 and ENSSHAG00000006345 and EHHADH. PMID 11591435.
- CoA + H2O + NAD+ + O2 + 2,6,10-Trimethyl Undecanoyl Coenzyme A => H+ + H2O2 + NADH + propanoyl-CoA + 4,8-Dimethylnonanoyl Coenzyme A in the peroxisome. Fatty Acid Beta Oxidation (C11Br->C9Br), Peroxisomal, encoded by (LOC100926515 or LOC100926778) and HSD17B4 and ENSSHAG00000006345 and EHHADH. PMID 11591435.
- H+ + NADPH + trans-2-cis,cis,cis-8,11,14-eicosatetraenoyl-CoA <=> dihomo-gamma-linolenoyl-CoA + NADP+ in the endoplasmic reticulum. RE3104 (EC 3.3.2.9), encoded by ELOVL1. PMID 10970790.
- dihomo-gamma-linolenoyl-CoA + H+ + malonyl-CoA => CO2 + CoA + 3-oxo-docosa-cis,cis,cis-10,13,16-trienoyl-CoA in the endoplasmic reticulum. RE3165R, encoded by ELOVL1 or ELOVL2 or ELOVL5 or ELOVL6. PMID 10970790.
- H+ + NADPH + 3-oxo-docosa-cis,cis,cis-10,13,16-trienoyl-CoA <=> NADP+ + 3(S)-hydroxy-10,13,16-all-cis-docosatrienoyl-CoA in the endoplasmic reticulum. RE3166R (EC 6.2.1.3), encoded by ELOVL1. PMID 10970790.

Subsystem: Fatty acid oxidation